Organism: Mus musculus (translated from human by orthology)

Regulation collected from pathway and interaction resources:
1. Prkn (E3 ubiquitin-protein ligase parkin) inhibits (majority of sources) or activates [this gene product] [HINT, HPRD, KEGG, KEGG-MEDICUS, Lit-BM-17, SIGNOR, SPIKE; PMID 11439185, 12150907, 14579121, 12666095, 15194120]
2. Syvn1 inhibits (majority of sources) or activates [this gene product] [BioGRID, HINT, SIGNOR, Wang; PMID 18344614, 15572843, 17059562, 18241051]
3. Adrb2 (Beta-2 adrenergic receptor) acts on [this gene product] [Cellinker, HINT, Lit-BM-17; PMID 24561123, 28298427]
4. Psap (Prosaposin) activates [this gene product] [CellChatDB, CellPhoneDB, CellTalkDB, EMBRACE, Fantom5, Guide2Pharma, HPMR, ICELLNET, Ramilowski2015, Reactome, connectomeDB2020, iTALK, scConnect; PMID 2369059423690590, 23690594]
5. Adora2a (Adenosine receptor A2a) acts on [this gene product] [Cellinker; PMID 28298427]
6. Htr4 (5-hydroxytryptamine receptor 4) acts on [this gene product] [Cellinker; PMID 28298427]
7. Signalling regulators without a cited paper, each inhibits [this gene product]: Txn [Wang]
8. E2f4 (Transcription factor E2F4) regulates transcription of [this gene product] [HTRIdb; PMID 17531812]
9. Foxp3 (Forkhead box protein P3) regulates transcription of [this gene product] [HTRIdb; PMID 20554955]
10. Binding partners, no direction known: Gm49486 [LMPID, Lit-BM-17; PMID 24749734]

Target: Gpr37
Identifier: Q9QY42
Protein name: Prosaposin receptor GPR37